# Chromatin organisation > post-translational histone modification > histone methylation > lysine methylation > class-I histone methyltransferase activities > PRC2 histone methylation complex > VRN/FIS/EMF core subcomplexes > component EMF2/VRN2/FIS2

Organism: Physcomitrium patens
Source: MapMan bin assignment (MapMan store resource 542)

Genes assigned to this bin (3):
- pp3c25_12300v3.1
- pp3c5_24460v3.1
- pp3c6_4460v3.1

Identifier: 12.3.1.1.2.1.1.3
Parent bin: Chromatin organisation > post-translational histone modification > histone methylation > lysine methylation > class-I histone methyltransferase activities > PRC2 histone methylation complex > VRN/FIS/EMF core subcomplexes
